Methylglyoxal degradation in Halovulum dunhuangense

Class: Secondary metabolite metabolism. Proteins placed by automatic annotation (unreviewed entries).

Sub-pathway: (R)-lactate from methylglyoxal
Step 2 of 2: hydroxyacylglutathione hydrolase (EC 3.1.2.6). Genes: gloB (HMH01_03570, A0A849L083)
  an S-(2-hydroxyacyl)glutathione + H2O = a 2-hydroxy carboxylate + glutathione + H(+) [RHEA:21864]
